One subsystem of 1206741.4 (emmamglass/ProbioticsAndWomensHealth), a genome-scale metabolic model of Nocardia concava NBRC 100430: 4 reactions and 7 genes.
The model file names no subsystems; reactions are grouped by the subsystem or pathway that their identifiers have in BiGG, VMH, KEGG or MetaCyc, so a group may be only a fragment of its pathway.
The model names genes by KEGG entries, such as pmeg:FNZ07_03635. These are probably homologs, not this organism's own genes.

- (R)-3-Hydroxybutanoate + NAD <=> NADH + H+ + Acetoacetate in the cytosol. 3-Hydroxybutanoate:Nad+ Oxidoreductase, Glyoxysome (EC 1.1.1.30), encoded by pmeg:FNZ07_03635 or nsr:NS506_03969 or tts:Ththe16_0694.
- Acetoacetate + Succinyl-CoA <=> Succinate + Acetoacetyl-CoA in the cytosol. Succinyl-Coa:Acetoacetate Coa-Transferase (EC 2.8.3.5), encoded by bfv:C628_06315.
- H2O + Acetyl-CoA + Acetoacetyl-CoA => CoA + H+ + HMG-CoA in the cytosol. Hydroxymethylglutaryl Coa Synthase, Mitochondrial (EC 2.3.3.10, 4.1.3.5), encoded by vdi:Vdis_2011.
- HMG-CoA => Acetoacetate + Acetyl-CoA in the cytosol. Hydroxymethylglutaryl Coenzyme A Lyase (EC 4.1.3.4), encoded by nbr:O3I_035370 or noz:DMB37_02990.

Genes: nbr:O3I_035370, noz:DMB37_02990, pmeg:FNZ07_03635, nsr:NS506_03969, tts:Ththe16_0694, vdi:Vdis_2011, bfv:C628_06315

Subsystem: Synthesis and degradation of ketone bodies